Organism: Avicennia marina
Source: MapMan bin assignment (PLAZA 5.0)

Component NQO6/PSST (1):
MSTRG.11667

Component NQO9/TYKY (1):
MSTRG.5398

MapMan bin: Cellular respiration > oxidative phosphorylation > NADH dehydrogenase complex > module Q (electron output)
Identifier: 2.4.1.2
Parent bin: Cellular respiration > oxidative phosphorylation > NADH dehydrogenase complex
Child terms with annotated genes: Cellular respiration > oxidative phosphorylation > NADH dehydrogenase complex > module Q (electron output) > component NQO6/PSST (1); Cellular respiration > oxidative phosphorylation > NADH dehydrogenase complex > module Q (electron output) > component NQO9/TYKY (1)
